Organism: Sorghum bicolor

Inferred computationally, by protein orthology, from the curated rice pathway; names of forms and residue numbers follow that pathway's proteins.

Steps (the source gives no order; links and order are inferred where one step's product is used by another):

Step 1. Nuclear uptake of JAZ
Reaction: JAZ [cytosol] → JAZ [nucleoplasm]
Where:
  JAZ = any of LOC8059788, SORBI_3001G482700, LOC8077075, LOC8067268, LOC8060514, LOC8072010, LOC8079603, LOC8079184, LOC8075393, LOC8055801, LOC8062740, Homologues of JAZ (Os10g0391400)
  Homologues of JAZ (Os10g0391400) = any of LOC8067866, LOC8067868
Followed by: step 2, step 8

Step 2. JAZ binds MYC like
Reaction: JAZ + MYC like → JAZ/MYC complex
Takes place in: nucleoplasm
Where:
  MYC like = any of LOC8078088, LOC8059158, LOC8055143, LOC8059018
  JAZ/MYC complex = complex of JAZ, MYC like
Followed by: step 3, step 7

Step 3. JAZ/MYC binds NINJA
Reaction: JAZ/MYC complex + NINJA → JAZ/MYC/NINJA complex
Takes place in: nucleoplasm
Where:
  NINJA = any of LOC8066290, LOC8063578, LOC8060656
  JAZ/MYC/NINJA complex = complex of JAZ/MYC complex, NINJA
Followed by: step 4

Step 4. JAZ/MYC/NINJA binds TPL
Reaction: JAZ/MYC/NINJA complex + TPL → JAZ/MYC/NINJA/TPL complex
Takes place in: nucleoplasm
Where:
  TPL = any of LOC110433802, LOC8080859
  JAZ/MYC/NINJA/TPL complex = complex of JAZ/MYC/NINJA complex, TPL
Followed by: step 5

Step 5. JAZ/MYC/NINJA/TPL binds HDA19
Reaction: JAZ/MYC/NINJA/TPL complex + HDA19 like → JAZ/MYC/NINJA/TPL - HDA19
Takes place in: nucleoplasm
Where:
  HDA19 like = any of LOC8082952, LOC8065038, LOC8073075
  JAZ/MYC/NINJA/TPL - HDA19 = complex of JAZ/MYC/NINJA/TPL complex, HDA19 like
Followed by: step 6

Step 6. MYC induced transcription of JA induced genes
Reaction: MYC like → MYC induced transcription
Takes place in: nucleoplasm
Inhibited by: JAZ/MYC/NINJA/TPL - HDA19

Step 7. Transcription of OsOPR
Reaction: LOC8080649 → Transcription of OsOPR
Takes place in: nucleoplasm
Activators (+): MYC like
Inhibited by: JAZ/MYC complex

Step 8. SLR1 (Os03g0707600) [cytosol] Transcription repression by SLR1 [nucleoplasm]
Reaction: LOC8062929 [cytosol] → Transcription repression by SLR1 [nucleoplasm]
Inhibited by: JAZ [nucleoplasm]

Step 9. Jasmonate conjugation
Reaction: (-)-jasmonate + ATP + L-Ile → Jasmonyl-isoleucine + AMP + PPi
Takes place in: cytosol
Enzyme or catalyst: Jasmonyl-isoleucine synthetase, ligase activity, forming carbon-nitrogen bonds (EC 6.3)
Where:
  L-Ile = L-isoleucine zwitterion
  Jasmonyl-isoleucine = (-)-Jasmonoyl-L-isoleucine
  Jasmonyl-isoleucine synthetase = any of LOC8079493, LOC8065295
Followed by: step 10

Step 10. COI1 binds JA-Ile conjugate
Reaction: COI1 [cytosol] + Jasmonyl-isoleucine [cytosol] → COI1 bound to JA-Ile [cytoplasm]
Where:
  COI1 = any of LOC8058923, LOC8083719, LOC8061747
  COI1 bound to JA-Ile = complex of jasmonoyl-isoleucine, COI1
  jasmonoyl-isoleucine = (-)-Jasmonoyl-L-isoleucine
Followed by: step 11

Step 11. Ubiquitination and proteosomal degradation of JAZ
Inputs: JAZ
Takes place in: cytosol
Activators (+): COI1 bound to JA-Ile [cytoplasm]

Step 12. Nuclear uptake of JAV1
Reaction: JAV1 [cytosol] → JAV1 [nucleoplasm]
Where:
  JAV1 = any of LOC8077187, LOC8055910, LOC110435518, LOC110430745, LOC8077501, LOC110436882
Followed by: step 13

Step 13. JAV1 binds WRKY
Reaction: JAV1 + WRKY → JAV1 - WRKY
Takes place in: nucleoplasm
Where:
  WRKY = any of LOC8057730, LOC8059180, LOC8055943, LOC8054108, LOC8070015, LOC8085350, LOC8077628, LOC8082339
  JAV1 - WRKY = complex of JAV1, WRKY

Step 14. Ubiquitination and proteosomal degradation of JAV1
Inputs: JAV1
Takes place in: cytosol

Step 15. EIN3/EILI [cytosol] EIN3/EIL1 induced transcription [nucleoplasm]
Reaction: EIN3/EILI [cytosol] → EIN3/EIL1 induced transcription [nucleoplasm]
Where:
  EIN3/EILI = any of LOC8064849, LOC8083691, LOC8078580, LOC8064030

Step 16. Transcription of PDF 2.1 like
Outputs: PDF 2.1 Like
Takes place in: nucleoplasm
Activators (+): ORA59/ERF Like
Where:
  PDF 2.1 Like = any of LOC8085686, Homologues of PDF2.1 like (Os02g0629800)
  Homologues of PDF2.1 like (Os02g0629800) = any of LOC8077764, LOC8066176
  ORA59/ERF Like = any of LOC8085472, LOC8062574

Step 17. ORA59/ERF Like [nucleoplasm] upregulation of ERF [nucleoplasm]
Reaction: ORA59/ERF Like → upregulation of ERF
Takes place in: nucleoplasm
Activators (+): EIN3/EILI [cytosol]

Genes (56): LOC110430745, LOC110433802, LOC110435518, LOC110436882, LOC8054108, LOC8055143, LOC8055801, LOC8055910, LOC8055943, LOC8056177, LOC8057730, LOC8058923, LOC8059018, LOC8059158, LOC8059180, LOC8059788, LOC8060514, LOC8060656, LOC8061747, LOC8062574, LOC8062740, LOC8062929, LOC8063578, LOC8064030, LOC8064849, LOC8065038, LOC8065295, LOC8066176, LOC8066290, LOC8067268, LOC8067866, LOC8067868, LOC8070015, LOC8072010, LOC8073075, LOC8075393, LOC8077075, LOC8077187, LOC8077501, LOC8077628, LOC8077764, LOC8078088, LOC8078580, LOC8079184, LOC8079493, LOC8079603, LOC8080649, LOC8080859, LOC8082339, LOC8082952, LOC8083691, LOC8083719, LOC8085350, LOC8085472, LOC8085686, SORBI_3001G482700

These steps make up the pathway: Jasmonic acid signaling
Plant Reactome R-SBI-6787011

Part of: Hormone signaling, transport, and metabolism